Folate biosynthesis in Bifidobacterium lemurum DSM 28807
Subsystem of EMBL GEMs Bifidobacterium lemurum DSM 28807, a genome-scale metabolic model of Bifidobacterium lemurum DSM 28807. It holds 3 reactions.
The model file names no subsystems; reactions are grouped by the subsystem or pathway that their identifiers have in BiGG, VMH, KEGG or MetaCyc, so a group may be only a fragment of its pathway.

1. Dihydroneopterin aldolase (DHNPA_1)
   Dihydroneopterin -> Glycolaldehyde + 2 Amino 4 hydroxy 6 hydroxymethyl 7 8 dihydropteridine  (cytosol)

2. Dihydropteroate synthase (DHPS)
   4-Aminobenzoate + 2 Amino 4 hydroxy 6 hydroxymethyl 7 8 dihydropteridine -> Dihydropteroate + H2O  (cytosol)

3. PABB, EC 2.6.1.85
   Chorismate + Ammonium -> 4-amino-4-deoxychorismate + H2O  (cytosol)